EMBL GEMs bacterium A52C2: Lysine metabolism
Organism: bacterium A52C2
16 reactions and 8 genes.
The model file names no subsystems; reactions are grouped by the subsystem or pathway that their identifiers have in BiGG, VMH, KEGG or MetaCyc, so a group may be only a fragment of its pathway.

1. Lysine oxygenase, EC 1.13.12.2
   L-Lysine + O2 => CO2 + H+ + H2O + 5-Aminopentanamide  (cytosol)

2. APENTAMAH, EC 3.5.1.30
   H2O + 5-Aminopentanamide => 5-Aminopentanoate + Ammonia  (cytosol)
   Genes: WP_092495663.1

3. 5-aminopentanoate:2-oxoglutarate aminotransferase, EC 2.6.1.48
   2-Oxoglutarate + 5-Aminopentanoate <=> L-Glutamate + 5-Oxopentanoate  (cytosol)

4. 2 aminoadipate transaminase, EC 2.6.1.39
   L-Glutamate + 2 Oxoadipate <=> 2-Oxoglutarate + L 2 Aminoadipate  (cytosol)

5. Glutarate-semialdehyde:NAD+ oxidoreductase, EC 1.2.1.20
   H2O + NAD+ + 5-Oxopentanoate => 2 H+ + NADH + Glutarate  (cytosol)
   Genes: WP_092495018.1 or WP_092495811.1

6. Glutaryl-CoA synthetase, EC 6.2.1.6
   ATP + CoA + Glutarate => ADP + Phosphate + Glutaryl-CoA  (cytosol)
   Genes: WP_092496843.1

7. Glutaryl-CoA dehydrogenase (citosol), EC 1.3.99.7
   FAD + H+ + Glutaryl-CoA => Crotonoyl-CoA + CO2 + FADH2  (cytosol)

8. Lysine racemase, EC 5.1.1.9
   L-Lysine <=> D-Lysine  (cytosol)

9. D Lysinepyruvate aminotransferase
   Pyruvate + D-Lysine <=> D-Alanine + 6-Amino-2-oxohexanoate  (cytosol)

10. PPD2CSPp spontaneous cyclization reaction
   6-Amino-2-oxohexanoate <=> H2O + Delta1-Piperideine-2-carboxylate  (cytosol)

11. L PipecolateNADP 2 oxidoreductase, EC 1.5.1.21
   H+ + NADPH + Delta1-Piperideine-2-carboxylate => NADP+ + L-Pipecolate  (cytosol)

12. L Pipecolateoxygen 1 6 oxidoreductase, EC 1.5.3.7
   O2 + L-Pipecolate => H+ + Hydrogen peroxide + 2,3,4,5-Tetrahydropyridine-2-carboxylate  (cytosol)
   Genes: WP_092499524.1

13. AAPSAS, EC 1.2.1.31, 1.4.1.18
   H+ + H2O + 2,3,4,5-Tetrahydropyridine-2-carboxylate <=> L 2 Aminoadipate 6 semialdehyde  (cytosol)

14. L-aminoadipate-semialdehyde dehydrogenase (NADH), EC 1.2.1.31
   H2O + NAD+ + L 2 Aminoadipate 6 semialdehyde => 2 H+ + NADH + L 2 Aminoadipate  (cytosol)
   Genes: WP_092499523.1

15. 2 Oxoadipatelipoamde 2 oxidoreductase decarboxylating and acceptor succinylating, EC 1.2.4.2
   H+ + 2 Oxoadipate + Lipoamide => CO2 + S-Glutaryldihydrolipoamide  (cytosol)
   Genes: WP_092496841.1

16. Glutaryl CoAdihydrolipoamide S succinyltransferase, EC 2.3.1.61
   CoA + S-Glutaryldihydrolipoamide => Dihydrolipoamide + Glutaryl-CoA  (cytosol)
   Genes: WP_092496842.1

Genes: WP_092499523.1, WP_092495663.1, WP_092496843.1, WP_092496842.1, WP_092499524.1, WP_092496841.1, WP_092495018.1, WP_092495811.1